# Ribosome - Borreliella mayonii
KEGG pathway bmay03010
Organism: Borreliella mayonii (Prokaryotes > Bacteria > Spirochaetota > Borreliella)
Genes are placed on KEGG's reference pathway by orthology. The organism may not use every step.
Class: Genetic Information Processing > Translation

## Genes
- A7X70_02115: 16S ribosomal RNA [K01977]
- A7X70_02080: 23S ribosomal RNA [K01980]
- A7X70_02090: 23S ribosomal RNA [K01980]
- rrf (A7X70_02075): 5S ribosomal RNA [K01985]
- rrf (A7X70_02085): 5S ribosomal RNA [K01985]
- A7X70_00630: 30S ribosomal protein S1 [K02945]
- A7X70_00610: 30S ribosomal protein S2 [K02967]
- A7X70_02425: 30S ribosomal protein S3 [K02982]
- A7X70_03080: 30S ribosomal protein S4 [K02986]
- A7X70_02480: 30S ribosomal protein S5 [K02988]
- A7X70_00570: 30S ribosomal protein S6 [K02990]
- A7X70_01895: 30S ribosomal protein S7 [K02992]
- A7X70_02465: 30S ribosomal protein S8 [K02994]
- A7X70_01665: 30S ribosomal protein S9 [K02996]
- A7X70_02390: 30S ribosomal protein S10 [K02946]
- A7X70_02510: 30S ribosomal protein S11 [K02948]
- A7X70_01900: 30S ribosomal protein S12 [K02950]
- A7X70_02505: 30S ribosomal protein S13 [K02952]
- A7X70_02460: 30S ribosomal protein S14 type Z [K02954]
- A7X70_04060: 30S ribosomal protein S15 [K02956]
- A7X70_03500: 30S ribosomal protein S16 [K02959]
- A7X70_02440: 30S ribosomal protein S17 [K02961]
- A7X70_00560: 30S ribosomal protein S18 [K02963]
- A7X70_02415: 30S ribosomal protein S19 [K02965]
- A7X70_01160: 30S ribosomal protein S20 [K02968]
- A7X70_01275: 30S ribosomal protein S21 [K02970]
- A7X70_01925: 50S ribosomal protein L1 [K02863]
- A7X70_02410: 50S ribosomal protein L2 [K02886]
- A7X70_02395: 50S ribosomal protein L3 [K02906]
- A7X70_02400: 50S ribosomal protein L4 [K02926]
- A7X70_02455: 50S ribosomal protein L5 [K02931]
- A7X70_02470: 50S ribosomal protein L6 [K02933]
- A7X70_00555: 50S ribosomal protein L9 [K02939]
- A7X70_01920: 50S ribosomal protein L10 [K02864]
- A7X70_01930: 50S ribosomal protein L11 [K02867]
- A7X70_01915: 50S ribosomal protein L7/L12 [K02935]
- A7X70_01670: 50S ribosomal protein L13 [K02871]
- A7X70_02445: 50S ribosomal protein L14 [K02874]
- A7X70_02490: 50S ribosomal protein L15 [K02876]
- A7X70_02430: 50S ribosomal protein L16 [K02878]
- A7X70_02520: 50S ribosomal protein L17 [K02879]
- A7X70_02475: 50S ribosomal protein L18 [K02881]
- A7X70_03520: 50S ribosomal protein L19 [K02884]
- A7X70_00920: 50S ribosomal protein L20 [K02887]
- A7X70_03925: 50S ribosomal protein L21 [K02888]
- A7X70_02420: 50S ribosomal protein L22 [K02890]
- A7X70_02405: 50S ribosomal protein L23 [K02892]
- A7X70_02450: 50S ribosomal protein L24 [K02895]
- A7X70_03970: 50S ribosomal protein L25/general stress protein Ctc [K02897]
- A7X70_03935: 50S ribosomal protein L27 [K02899]
- A7X70_01725: 50S ribosomal protein L28 [K02902]
- A7X70_02435: 50S ribosomal protein L29 [K02904]
- A7X70_02485: 50S ribosomal protein L30 [K02907]
- A7X70_01140: 50S ribosomal protein L31 [K02909]
- A7X70_03535: 50S ribosomal protein L32 [K02911]
- A7X70_01950: 50S ribosomal protein L33 [K02913]
- A7X70_02185: 50S ribosomal protein L34 [K02914]
- A7X70_00925: 50S ribosomal protein L35 [K02916]
- A7X70_02500: 50S ribosomal protein L36 [K02919]
